Organism: Sus scrofa

Inferred computationally, by protein orthology, from the curated human pathway; names of forms and residue numbers follow that pathway's proteins.

Steps in order:

(1) Pregnenolone + NAD+ => pregn-5-ene-3,20-dione + NADH + H+
Equation: NAD + PREG => pregn-5-ene-3,20-dione + H+ + NADH
Takes place in: cytosol
Catalysed by: 3-beta-HSD [endoplasmic reticulum membrane], 3-beta-hydroxy-Delta5-steroid dehydrogenase (NAD+) activity (EC 1.1.1.145)
Where:
  PREG = pregnenolone
  3-beta-HSD = any of HSD3B1 homodimer, HSD3B2 homodimer
  HSD3B1 homodimer = complex of 2 HSD3B1
  HSD3B2 homodimer = complex of 2 HSD3B2 (HSD3B1)
Evidence (PubMed): 2243100, 1944309, 12832414, 2770297
Next: step 2

(2) Pregn-5-ene-3,20-dione isomerizes to progesterone
Equation: pregn-5-ene-3,20-dione => P4
Takes place in: cytosol
Catalysed by: 3-beta-HSD [endoplasmic reticulum membrane], steroid Delta-isomerase activity (EC 5.3.3.1)
Activators (+): glyco-Lutropin [extracellular region]
Where:
  P4 = progesterone
  glyco-Lutropin = complex of LHB(21-141) {glycosylated residue at 50}, CGA {glycosylated residue at 76, glycosylated residue at 102}
Evidence (PubMed): 2243100, 1944309, 12832414, 2770297
Next: step 3
Leads on, in another pathway, to: CYP17A1 17-hydroxylates P4 to 17aHPROG

(3) CYP21A2 21-hydroxylates PROG
Equation: O2 + H+ + P4 + NADPH => 11DCORST + H2O + NADP+
Takes place in: cytosol
Catalysed by: CYP21A2 (CYP21A1) [endoplasmic reticulum membrane], progesterone 21-hydroxylase activity
Where:
  11DCORST = 11-deoxycorticosterone
Evidence (PubMed): 3038528, 3487786

(4) CYP11B2 oxidises 11DCORST to CORST
Equation: 2 NADPH + O2 + 2 H+ + 11DCORST => 2 NADP+ + CORST + H2O
Takes place in: mitochondrial matrix
Catalysed by: CYP11B2 [mitochondrial inner membrane], steroid 11-beta-monooxygenase activity (EC 1.14.15.4)
Where:
  CORST = corticosterone
Evidence (PubMed): 2592361, 1741400
Next: step 5

(5) CYP11B2 18-hydroxylates CORST to 18HCORST
Equation: CORST + 2 NADPH + O2 + 2 H+ => 18HCORST + 2 NADP+ + H2O
Takes place in: mitochondrial matrix
Catalysed by: CYP11B2 [mitochondrial inner membrane], steroid hydroxylase activity
Where:
  18HCORST = 18-hydroxycorticosterone
Evidence (PubMed): 2592361, 2256920
Next: step 6

(6) CYP11B2 oxidises 18HCORST to ALDO
Equation: 18HCORST + 2 NADPH + O2 + 2 H+ => 2 NADP+ + ALDO + 2 H2O
Takes place in: mitochondrial matrix
Catalysed by: CYP11B2 [mitochondrial inner membrane], steroid hydroxylase activity
Where:
  ALDO = aldosterone
Evidence (PubMed): 2592361, 2256920

Participating genes (5): CGA, CYP11B2, CYP21A1, HSD3B1, LHB

Name of the pathway: Mineralocorticoid biosynthesis
Reactome R-SSC-193993; GO: mineralocorticoid biosynthetic process (GO:0006705)

Parent pathway: Metabolism of steroid hormones

Evidence (PubMed): 15583024